Organism: Saccharum spontaneum
Source: MapMan bin assignment (PLAZA 5.0)

Regulatory protein (2):
Sspon.07G0032660-1C, Sspon.07G0032660-2D

MapMan bin: External stimuli response > multi-stress
Identifier: 26.12
Parent bin: External stimuli response
Child terms with annotated genes: External stimuli response > multi-stress > regulatory protein (TSPO) (2)
